# Protein digestion and absorption - Tachyglossus aculeatus (Australian echidna)
KEGG pathway tacu04974
Organism: Tachyglossus aculeatus (Australian echidna) (Eukaryotes > Animals > Mammals > Monotremata)
Derived from the reference map by orthology, which does not show that the pathway is active here.
Only part of this genome's gene assignments is listed here.
Class: Organismal Systems > Digestive system

[Genes]
* DPP4 (119932445): dipeptidyl-peptidase 4 [K01278; EC 3.4.14.5]
* PRCP (119941396): lysosomal Pro-X carboxypeptidase [K01285; EC 3.4.16.2]
* 119929711: carboxypeptidase B [K01291; EC 3.4.17.2]
* 119933344: carboxypeptidase A2 [K01298; EC 3.4.17.15]
* CPB2 (119941658): carboxypeptidase B2 [K01300; EC 3.4.17.20]
* CELA3B (119928666): pancreatic endopeptidase E [K01345; EC 3.4.21.70]
* 119928782: pancreatic elastase II [K01346; EC 3.4.21.71]
* MME (119925989): neprilysin [K01389; EC 3.4.24.11]
* MEP1A (119932051): meprin A [K01395; EC 3.4.24.18]
* ATP1A1 (119938023): sodium/potassium-transporting ATPase subunit alpha [K01539; EC 7.2.2.13]
* ATP1A3 (119946036): sodium/potassium-transporting ATPase subunit alpha [K01539; EC 7.2.2.13]
* 119947389: sodium/potassium-transporting ATPase subunit alpha [K01539; EC 7.2.2.13]
* 119947390: sodium/potassium-transporting ATPase subunit alpha [K01539; EC 7.2.2.13]
* ATP1B3 (119925146): sodium/potassium-transporting ATPase subunit beta [K01540]
* ATP1B4 (119930056): sodium/potassium-transporting ATPase subunit beta [K01540]
* ATP1B1 (119937940): sodium/potassium-transporting ATPase subunit beta [K01540]
* KCNE3 (119919497): potassium voltage-gated channel Isk-related subfamily E member 3 [K04897]
* KCNK5 (119940915): potassium channel subfamily K member 5 [K04916]
* KCNQ1 (119944170): potassium voltage-gated channel KQT-like subfamily member 1 [K04926]
* KCNN4 (119945792): potassium intermediate/small conductance calcium-activated channel subfamily N member 4 [K04945]
* KCNJ13 (119935770): potassium inwardly-rectifying channel subfamily J member 13 [K05006]
* SLC6A19 (119948860): solute carrier family 6 (neurotransmitter transporter) member 19 [K05334]
* SLC1A1 (119948033): excitatory amino acid transporter 3 [K05612]
* SLC1A5 (119945698): solute carrier family 1 (neutral amino acid transporter), member 5 [K05616]
* SLC8A1 (119938075): solute carrier family 8 (sodium/calcium exchanger) [K05849]
* SLC8A3 (119944750): solute carrier family 8 (sodium/calcium exchanger) [K05849]
* SLC8A2 (119946055): solute carrier family 8 (sodium/calcium exchanger) [K05849]
* COL1A1 (119934284): collagen type I alpha [K06236]
* COL1A2 (119940887): collagen type I alpha [K06236]
* COL4A5 (119929671): collagen type IV alpha [K06237]
* COL4A6 (119929830): collagen type IV alpha [K06237]
* COL4A3 (119930454): collagen type IV alpha [K06237]
* COL4A4 (119930626): collagen type IV alpha [K06237]
* COL4A1 (119941243): collagen type IV alpha [K06237]
* COL4A2 (119941637): collagen type IV alpha [K06237]
* 119941812: collagen type IV alpha [K06237]
* 119921851: collagen type VI alpha [K06238]
* 119922424: collagen type VI alpha [K06238]
* COL6A3 (119930396): collagen type VI alpha [K06238]
* COL6A2 (119930516): collagen type VI alpha [K06238]
* COL6A1 (119930675): collagen type VI alpha [K06238]
* 119941030: collagen type VI alpha [K06238]
* SLC3A2 (119943781): solute carrier family 3, member 2 [K06519]
* COL18A1 (119930383): collagen type XVIII alpha [K06823]
* COL17A1 (119938169): collagen type XVII alpha [K07603]
* COL9A1 (119927792): collagen type IX alpha [K08131]
* COL9A3 (119931388): collagen type IX alpha [K08131]
* COL9A2 (119938735): collagen type IX alpha [K08131]
* COL14A1 (119926662): collagen type XIV alpha [K08133]
* COL15A1 (119948825): collagen type XV alpha [K08135]
* SLC16A10 (119940885): MFS transporter, MCT family, solute carrier family 16 (monocarboxylic acid transporters), member 10 [K08187]
* 119933201: carboxypeptidase A1 [K08779; EC 3.4.17.1]
* CTRL (119919727): chymotrypsin-like protease [K09632; EC 3.4.21.-]
* ACE2 (119937528): angiotensin-converting enzyme 2 [K09708; EC 3.4.17.23]
* SLC9A3 (119948803): solute carrier family 9 (sodium/hydrogen exchanger), member 3 [K12040]
* SLC7A8 (119920901): solute carrier family 7 (L-type amino acid transporter), member 8 [K13781]
* SLC7A9 (119935070): solute carrier family 7 (L-type amino acid transporter), member 9/15 [K13868]
* SLC15A1 (119939239): solute carrier family 15 (oligopeptide transporter), member 1 [K14206]
* SLC38A2 (119940169): solute carrier family 38 (sodium-coupled neutral amino acid transporter), member 2 [K14207]
* XPNPEP2 (119929710): Xaa-Pro aminopeptidase 2 [K14208; EC 3.4.11.9]
* SLC36A4 (119941494): solute carrier family 36 (proton-coupled amino acid transporter) [K14209]
* 119941851: solute carrier family 36 (proton-coupled amino acid transporter) [K14209]
* 119950146: solute carrier family 36 (proton-coupled amino acid transporter) [K14209]
* SLC3A1 (119932349): solute carrier family 3 (neutral and basic amino acid transporter), member 1 [K14210]
* ELN (119939336): elastin [K14211]
* COL13A1 (119925663): collagen type XIII alpha [K16617]
* COL7A1 (119949883): collagen type VII alpha [K16628]
* COL21A1 (119923107): collagen type XXI alpha [K16629]
* COL22A1 (119940420): collagen type XXII alpha [K16630]
* COL10A1 (119922246): collagen type X alpha [K19479]
* COL2A1 (119933026): collagen type II alpha [K19719]
* COL8A1 (119945262): collagen type VIII alpha [K23455]
* COL23A1 (119949674): collagen type XXIII alpha [K24355]
* COL25A1 (119935694): collagen type XXV alpha [K24356]
* COL20A1 (119931389): collagen type XX alpha [K24357]
